Valine, leucine and isoleucine degradation in unclassified Sutterellaceae (metagenomic species pangenome msp_0617)
Subsystem of Gut microbiome atlas model msp_0617, a genome-scale metabolic model of unclassified Sutterellaceae (metagenomic species pangenome msp_0617). It holds 7 reactions.
The model file names no subsystems; reactions are grouped by the subsystem or pathway that their identifiers have in BiGG, VMH, KEGG or MetaCyc, so a group may be only a fragment of its pathway.

reaction | equation | compartment | EC | gene rule | PMID
L-Leucine:2-oxoglutarate aminotransferase | 2-Oxoglutarate + L-Leucine ⇌ L-Glutamate + 4MOP | cytosol | 2.6.1.42, 2.6.1.6, 2.6.1.67 | - | -
L-Valine:2-oxoglutarate aminotransferase | 2-Oxoglutarate + L-Valine ⇌ L-Glutamate + 3-Methyl-2-oxobutanoate | cytosol | 2.6.1.42, 2.6.1.6 | - | -
L-Isoleucine:2-oxoglutarate aminotransferase | 2-Oxoglutarate + L-Isoleucine ⇌ L-Glutamate + 3MOP | cytosol | 2.6.1.42 | - | -
(S)-Methylmalonate semialdehyde:NAD+ oxidoreductase | H2O + NAD + 3-Oxo-2-methylpropanoate → NADH + 2 H+ + Methylmalonate | cytosol | 1.2.1.3 | - | -
3-Hydroxyisopentyl-CoA hydro-lyase | 3-Hydroxyisovaleryl-CoA → H2O + Dimethylacryloyl-CoA | cytosol | 4.2.1.17 | - | -
(2S,3S)-3-Hydroxy-2-methylbutanoyl-CoA hydro-liase | 2-methyl-3-hydroxy-butyryl-CoA ⇌ H2O + Tiglyl-CoA | cytosol | 4.2.1.17 | - | -
(S)-3-Hydroxyisobutyryl-CoA hydro-lyase | H2O + Methacrylyl-CoA ⇌ (S)-3-Hydroxyisobutyryl-CoA | cytosol | 4.2.1.17 | - | -